Lipoprotein biosynthesis (diacylglyceryl transfer) in Dichotomicrobium thermohalophilum

Class: Protein modification. Proteins placed by automatic annotation (unreviewed entries).

Member: phosphatidylglycerol--prolipoprotein diacylglyceryl transferase (EC 2.5.1.145). Genes: lgt (BXY53_0200, A0A397Q6I4)
  L-cysteinyl-[prolipoprotein] + a 1,2-diacyl-sn-glycero-3-phospho-(1'-sn-glycerol) = an S-1,2-diacyl-sn-glyceryl-L-cysteinyl-[prolipoprotein] + sn-glycerol 1-phosphate + H(+) [RHEA:56712]
